A KEGG organism pathway
Organism: Blautia liquoris (Prokaryotes > Bacteria > Clostridia > Blautia)
Projected from a reference pathway through KEGG orthologs, so not all of it need apply to this organism.

## Reactions
  D-Glucose 1-phosphate => dTDP-glucose. dTTP + D-Glucose 1-phosphate <=> Diphosphate + dTDP-glucose (R02328, EC 2.7.7.24). Catalysed by glucose-1-phosphate thymidylyltransferase: INP51_14930, rfbA (INP51_03790).
  dTDP-glucose => dTDP-4-oxo-6-deoxy-D-glucose. dTDP-glucose <=> dTDP-4-oxo-6-deoxy-D-glucose + H2O (R06513, EC 4.2.1.46). Catalysed by dTDP-glucose 4,6-dehydratase: INP51_12730, rfbB (INP51_03785).

## Compounds on the reference map, across all species
D-Glucose 1-phosphate; dTDP-glucose; dTDP-4-amino-4,6-dideoxy-D-glucose; Acarbose; dTDP-4-oxo-6-deoxy-D-glucose; Validamycin A; 2-epi-5-epi-Valiolone; 2-epi-5-epi-Valiolone 7-phosphate; 5-epi-Valiolone 7-phosphate; 5-epi-Valiolone; 2-Keto-5-epi-valiolone; Valienone; Valienone 7-phosphate; Salbostatin; Cetoniacytone A; Validoxylamine A; alpha-D-Sedoheptulopyranose 7-phosphate; Acarbose 7IV-phosphate; 5-epi-Valiolol 7-phosphate; 1-epi-Valienol 7-phosphate; 1,7-Diphospho-1-epi-valienol; NDP-1-epi-valienol 7-phosphate; dTDP-acarviose-7-phosphate; 1-epi-Valienol 1-phosphate; NDP-1-epi-valienol; Salbostatin 6'-phosphate; Validamine 7-phosphate; Validone 7-phosphate; Validoxylamine A 7'-phosphate; 2-Amino-5-epi-valiolone; 2-Aminovalienone; Cetoniacytone B; Validamycin B; Valienol 1-phosphate; GDP-valienol; Valienol 7-phosphate

This pathway is Acarbose and validamycin biosynthesis - Blautia liquoris.
KEGG pathway bliq00525
Class: Metabolism > Biosynthesis of other secondary metabolites

## Related pathways
  Pentose phosphate pathway; Amino sugar and nucleotide sugar metabolism
